Lipopolysaccharide biosynthesis in Xenorhabdus vietnamensis

Class: Bacterial outer membrane biogenesis. Proteins placed by automatic annotation (unreviewed entries).

Member: 3-deoxy-manno-octulosonate-8-phosphatase (EC 3.1.3.45). Genes: Xvie_00901 (A0A1Y2SIY0)
  3-deoxy-alpha-D-manno-2-octulosonate-8-phosphate + H2O = 3-deoxy-alpha-D-manno-oct-2-ulosonate + phosphate [RHEA:11500]
Member: 3-deoxy-8-phosphooctulonate synthase (EC 2.5.1.55). Genes: kdsA (Xvie_02057, A0A1Y2SC30)
  D-arabinose 5-phosphate + phosphoenolpyruvate + H2O = 3-deoxy-alpha-D-manno-2-octulosonate-8-phosphate + phosphate [RHEA:14053]
Member: UDP-glucuronic acid oxidase (UDP-4-keto-hexauronic acid decarboxylating) (EC 1.1.1.305); UDP-4-amino-4-deoxy-L-arabinose formyltransferase (EC 2.1.2.13). Genes: arnA (Xvie_02429, A0A1Y2SDD4)
  UDP-alpha-D-glucuronate + NAD(+) = UDP-beta-L-threo-pentopyranos-4-ulose + CO2 + NADH [RHEA:24702]
  UDP-4-amino-4-deoxy-beta-L-arabinose + (6R)-10-formyltetrahydrofolate = UDP-4-deoxy-4-formamido-beta-L-arabinose + (6S)-5,6,7,8-tetrahydrofolate + H(+) [RHEA:24706]
Member: UDP-4-amino-4-deoxy-L-arabinose aminotransferase (EC 2.6.1.87). Genes: arnB (Xvie_02427, A0A1Y2SE29)
  UDP-4-amino-4-deoxy-beta-L-arabinose + 2-oxoglutarate = UDP-beta-L-threo-pentopyranos-4-ulose + L-glutamate [RHEA:24710]
Member: undecaprenyl-phosphate 4-deoxy-4-formamido-L-arabinose transferase (EC 2.4.2.53). Genes: arnC (Xvie_02428, A0A1Y2SCY4)
  UDP-4-deoxy-4-formamido-beta-L-arabinose + di-trans,octa-cis-undecaprenyl phosphate = 4-deoxy-4-formamido-alpha-L-arabinopyranosyl di-trans,octa-cis-undecaprenyl phosphate + UDP [RHEA:27722]
Member: 4-deoxy-4-formamido-L-arabinose-phosphoundecaprenol deformylase (EC 3.5.1.n3). Genes: arnD (Xvie_02430, A0A1Y2SC61)
  4-deoxy-4-formamido-alpha-L-arabinopyranosyl di-trans,octa-cis-undecaprenyl phosphate + H2O = 4-amino-4-deoxy-alpha-L-arabinopyranosyl di-trans,octa-cis-undecaprenyl phosphate + formate [RHEA:27734]
Member: Kdo2-lipid IVA acyltransferase (EC 2.3.1.241). Genes: lpxL (Xvie_01191, A0A1Y2SF82)
  an alpha-Kdo-(2->4)-alpha-Kdo-(2->6)-lipid IVA + a fatty acyl-[ACP] = an alpha-Kdo-(2->4)-alpha-Kdo-(2->6)-(acyl)-lipid IVA + holo-[ACP] [RHEA:69396]
Member: acyl-Kdo2-lipid IVA acyltransferase (EC 2.3.1.243). Genes: lpxM (Xvie_02513, A0A1Y2SCZ0)
  an alpha-Kdo-(2->4)-alpha-Kdo-(2->6)-(acyl)-lipid IVA + a fatty acyl-[ACP] = an alpha-Kdo-(2->4)-alpha-Kdo-(2->6)-lipid A + holo-[ACP] [RHEA:69400]
Member: Kdo2-lipid A phosphotransferase (EC 2.7.4.29). Genes: lpxT (Xvie_02229, A0A1Y2SDZ0)
  an alpha-Kdo-(2->4)-alpha-Kdo-(2->6)-lipid A + di-trans,octa-cis-undecaprenyl diphosphate = an alpha-D-Kdo-(2->4)-alpha-D-Kdo-(2->6)-lipid A 1-diphosphate + di-trans,octa-cis-undecaprenyl phosphate [RHEA:74291]
Other members. Genes: arnF (Xvie_02433, A0A1Y2SAW3)
